Organism: Plasmodium falciparum

Inferred computationally, by protein orthology, from the curated human pathway; names of forms and residue numbers follow that pathway's proteins.

Steps:

(1) PLK1 phosphorylates GORASP1
Reaction: p-T216,S274,S373-GORASP1:p-S37-GOLGA2:p-RAB1:GTP:p-T210-PLK1 [Golgi membrane] + ATP [cytosol] -> p-T216,S189,S274,S373-GORASP1:p-S37-GOLGA2:p-RAB1:GTP:p-T210-PLK1 [Golgi membrane] + ADP [cytosol]
Catalyst: p-T216,S274,S373-GORASP1:p-S37-GOLGA2:p-RAB1:GTP:p-T210-PLK1 [Golgi membrane], protein serine/threonine kinase activity (active unit: p-T210-PLK1 (PF3D7_1475100)) (EC 2.7.11.-)
Where:
  p-T216,S274,S373-GORASP1:p-S37-GOLGA2:p-RAB1:GTP:p-T210-PLK1 = complex of p-T216,S274,S373-GORASP1:p-S37-GOLGA2:p-RAB1:GTP, p-T210-PLK1 (PF3D7_1475100)
  p-T216,S274,S373-GORASP1:p-S37-GOLGA2:p-RAB1:GTP = complex of Ghost homologue of p-S37-GOLGA2, Homologues of p-T216,S274,S373-GORASP1, p-RAB1:GTP
  Homologues of p-T216,S274,S373-GORASP1 = any of p-T216,S274,S373-GORASP1 (PF3D7_1017300.1), p-T216,S274,S373-GORASP1 (PF3D7_1017300.2)
  p-T216,S274,S373-GORASP1 (PF3D7_1017300.1): with O-phospho-L-threonine at 216, O-phospho-L-serine at 274, O-phospho-L-serine at 373
  p-T216,S274,S373-GORASP1 (PF3D7_1017300.2): with O-phospho-L-threonine at 216, O-phospho-L-serine at 274, O-phospho-L-serine at 373
  p-RAB1:GTP = complex of GTP, p-RAB1
  p-RAB1 = any of p-T195-RAB1A (PF3D7_0513800), p-T191-RAB1B (PF3D7_0513800)
  p-T195-RAB1A (PF3D7_0513800): with O-phospho-L-threonine at 195
  p-T191-RAB1B (PF3D7_0513800): with O-phospho-L-threonine at 191
  p-T210-PLK1 (PF3D7_1475100): with O-phospho-L-threonine at 210
  p-T216,S189,S274,S373-GORASP1:p-S37-GOLGA2:p-RAB1:GTP:p-T210-PLK1 = complex of Ghost homologue of p-S37-GOLGA2, p-RAB1:GTP, Homologues of p-S189,T216,S274,S373-GORASP1, p-T210-PLK1 (PF3D7_1475100)
  Homologues of p-S189,T216,S274,S373-GORASP1 = any of p-S189,T216,S274,S373-GORASP1 (PF3D7_1017300.1), p-S189,T216,S274,S373-GORASP1 (PF3D7_1017300.2)
  p-S189,T216,S274,S373-GORASP1 (PF3D7_1017300.1): with O-phospho-L-serine at 189, O-phospho-L-threonine at 216, O-phospho-L-serine at 274, O-phospho-L-serine at 373
  p-S189,T216,S274,S373-GORASP1 (PF3D7_1017300.2): with O-phospho-L-serine at 189, O-phospho-L-threonine at 216, O-phospho-L-serine at 274, O-phospho-L-serine at 373
Evidence (PubMed): 15678101, 20937827, 11447294, 12839990

Members (4): PF3D7_0513800, PF3D7_1017300.1, PF3D7_1017300.2, PF3D7_1475100

These steps make up the pathway: Golgi Cisternae Pericentriolar Stack Reorganization
Reactome R-PFA-162658; GO: Golgi inheritance (GO:0048313)

Parent pathway: Mitotic Prophase

Evidence (PubMed): 11408587, 9458043, 15678101, 9753325, 17182854, 11285137, 20937827, 17431394, 12695496, 11447294, 10679020, 16533948, 18434598, 15232108, 11739401, 12015985, 18385516, 12839990, 20083603, 15576368